Siroheme biosynthesis in Methylogaea oryzae

Class: Porphyrin-containing compound metabolism. Proteins placed by automatic annotation (unreviewed entries).

Sub-pathway: precorrin-2 from uroporphyrinogen III
Step 1 of 1: uroporphyrinogen-III C-methyltransferase (EC 2.1.1.107); sirohydrochlorin ferrochelatase (EC 4.99.1.4); precorrin-2 dehydrogenase (EC 1.3.1.76). Genes: cysG (MoryE10_20420, A0A8D4VPL0)
  uroporphyrinogen III + 2 S-adenosyl-L-methionine = precorrin-2 + 2 S-adenosyl-L-homocysteine + H(+) [RHEA:32459]
  siroheme + 2 H(+) = sirohydrochlorin + Fe(2+) [RHEA:24360]
  precorrin-2 + NAD(+) = sirohydrochlorin + NADH + 2 H(+) [RHEA:15613]
